Sulfur metabolism - Clostridium saccharobutylicum
KEGG pathway csb00920
Organism: Clostridium saccharobutylicum (Prokaryotes > Bacteria > Clostridia > Clostridium)
Projected from a reference pathway through KEGG orthologs, so not all of it need apply to this organism.
Class: Metabolism > Energy metabolism

[Cysteine biosynthesis, serine => cysteine (module M00021, complete in this genome)]
1) L-Serine => O-Acetyl-L-serine. L-Serine + Acetyl-CoA <=> O-Acetyl-L-serine + CoA (R00586, EC 2.3.1.30). Catalysed by serine O-acetyltransferase: CLSA_c29730, cysE (CLSA_c40540).
2) O-Acetyl-L-serine + Hydrogen sulfide => L-Cysteine. O-Acetyl-L-serine + Hydrogen sulfide <=> L-Cysteine + Acetate (R00897, EC 2.5.1.47). Catalysed by cysteine synthase: cysK1 (CLSA_c08570), cysK2 (CLSA_c40550).

[Further reactions]
Sulfate <=> Adenylyl sulfate. ATP + Sulfate <=> Diphosphate + Adenylyl sulfate (R00529, EC 2.7.7.4). Catalysed by sulfate adenylyltransferase subunit 1: cysN (CLSA_c38920); sulfate adenylyltransferase subunit 2: cysD (CLSA_c38930).
Sulfite <=> Hydrogen sulfide. Hydrogen sulfide + 3 NADP+ + 3 H2O <=> Sulfite + 3 NADPH + 3 H+ (R00858, EC 1.8.1.2). Catalysed by anaerobic sulfite reductase subunit C: asrC (CLSA_c26540); anaerobic sulfite reductase subunit A: asrA (CLSA_c26560); anaerobic sulfite reductase subunit B: asrB (CLSA_c26550).
Sulfite <=> Hydrogen sulfide. Hydrogen sulfide + 6 Oxidized ferredoxin + 3 H2O <=> Sulfite + 6 Reduced ferredoxin + 6 H+ (R00859, EC 1.8.7.1). Catalysed by sulfite reductase (ferredoxin): nirA3 (CLSA_c25270).
Adenylyl sulfate <=> Sulfite. AMP + Sulfite + FAD <=> Adenylyl sulfate + FADH2 (R08553, EC 1.8.99.2). Catalysed by adenylylsulfate reductase, subunit A: CLSA_c38950; adenylylsulfate reductase, subunit B: CLSA_c38940.
3'-Phosphoadenylyl sulfate => Adenylyl sulfate. 3'-Phosphoadenylyl sulfate + H2O <=> Adenylyl sulfate + Orthophosphate (R00508, EC 3.1.3.7). Catalysed by bifunctional oligoribonuclease and PAP phosphatase NrnA: CLSA_c14430.
Sulfite <=> Hydrogen sulfide. Sulfite + 3 NADH + 3 H+ <=> Hydrogen sulfide + 3 NAD+ + 3 H2O (R10146). Catalysed by anaerobic sulfite reductase subunit C: asrC; anaerobic sulfite reductase subunit A: asrA; anaerobic sulfite reductase subunit B: asrB.
O-Succinyl-L-homoserine + Hydrogen sulfide => Succinate + L-Homocysteine. O-Succinyl-L-homoserine + Hydrogen sulfide <=> L-Homocysteine + Succinate (R01288, EC 2.5.1.48). Catalysed by cystathionine gamma-synthase: CLSA_c02830.
L-Homoserine => O-Succinyl-L-homoserine. Succinyl-CoA + L-Homoserine <=> CoA + O-Succinyl-L-homoserine (R01777, EC 2.3.1.46). Catalysed by homoserine O-succinyltransferase/O-acetyltransferase: metA (CLSA_c31870).

[Other genes on the map]
sbp (CLSA_c38990): sulfate-binding protein Sbp [K23163]
cysU (CLSA_c38980): sulfate transport system permease protein CysT [K02046]
cysW (CLSA_c38970): sulfate transport system permease protein CysW [K02047]
cysA (CLSA_c38960): sulfate/thiosulfate import ATP-binding protein CysA [K02045; EC 7.3.2.3]

[Modules complete in this genome]
Cysteine biosynthesis, serine => cysteine (M00021)
